Organism: Amphritea atlantica. Proteins placed by automatic annotation (unreviewed entries).

Sub-pathway: L-histidine from 5-phospho-alpha-D-ribose 1-diphosphate
Step 1 of 9: ATP phosphoribosyltransferase (EC 2.4.2.17). Genes: hisG (SAMN03080615_02128, A0A1H9HG99)
  1-(5-phospho-beta-D-ribosyl)-ATP + diphosphate = 5-phospho-alpha-D-ribose 1-diphosphate + ATP [RHEA:18473]
Step 2 of 9: phosphoribosyl-ATP diphosphatase (EC 3.6.1.31). Genes: hisE (SAMN03080615_00653, A0A1H9E2U8)
  1-(5-phospho-beta-D-ribosyl)-ATP + H2O = 1-(5-phospho-beta-D-ribosyl)-5'-AMP + diphosphate + H(+) [RHEA:22828]
Step 3 of 9: phosphoribosyl-AMP cyclohydrolase (EC 3.5.4.19); phosphoribosyl-ATP diphosphatase (EC 3.6.1.31). Genes: hisI (SAMN03080615_00654, A0A1H9E2S0)
  1-(5-phospho-beta-D-ribosyl)-5'-AMP + H2O = 1-(5-phospho-beta-D-ribosyl)-5-[(5-phospho-beta-D-ribosylamino)methylideneamino]imidazole-4-carboxamide [RHEA:20049]
  1-(5-phospho-beta-D-ribosyl)-ATP + H2O = 1-(5-phospho-beta-D-ribosyl)-5'-AMP + diphosphate + H(+) [RHEA:22828]
Step 5 of 9: imidazole glycerol-phosphate synthase (EC 4.3.2.10). Genes: hisF (SAMN03080615_00901, A0A1H9EH62)
  5-[(5-phospho-1-deoxy-D-ribulos-1-ylimino)methylamino]-1-(5-phospho-beta-D-ribosyl)imidazole-4-carboxamide + L-glutamine = D-erythro-1-(imidazol-4-yl)glycerol 3-phosphate + 5-amino-1-(5-phospho-beta-D-ribosyl)imidazole-4-carboxamide + L-glutamate + H(+) [RHEA:24793]
Step 5 of 9: imidazole glycerol-phosphate synthase (EC 4.3.2.10); glutaminase (EC 3.5.1.2). Genes: hisH (SAMN03080615_00900, A0A1H9EH76)
  5-[(5-phospho-1-deoxy-D-ribulos-1-ylimino)methylamino]-1-(5-phospho-beta-D-ribosyl)imidazole-4-carboxamide + L-glutamine = D-erythro-1-(imidazol-4-yl)glycerol 3-phosphate + 5-amino-1-(5-phospho-beta-D-ribosyl)imidazole-4-carboxamide + L-glutamate + H(+) [RHEA:24793]
  L-glutamine + H2O = L-glutamate + NH4(+) [RHEA:15889]
Step 6 of 9: imidazoleglycerol-phosphate dehydratase (EC 4.2.1.19). Genes: hisB (SAMN03080615_00899, A0A1H9EH80)
  D-erythro-1-(imidazol-4-yl)glycerol 3-phosphate = 3-(imidazol-4-yl)-2-oxopropyl phosphate + H2O [RHEA:11040]
Step 7 of 9: histidinol-phosphate transaminase (EC 2.6.1.9). Genes: hisC (SAMN03080615_01462, A0A1H9FVE6), hisC (SAMN03080615_02943, A0A1H9JDQ1)
  L-histidinol phosphate + 2-oxoglutarate = 3-(imidazol-4-yl)-2-oxopropyl phosphate + L-glutamate [RHEA:23744]
Step 9 of 9: histidinol dehydrogenase (EC 1.1.1.23). Genes: hisD (SAMN03080615_02127, A0A1H9HG57)
  L-histidinol + 2 NAD(+) + H2O = L-histidine + 2 NADH + 3 H(+) [RHEA:20641]

Not placed at a step:
Other members. Genes: hisZ (SAMN03080615_03760, A0A1H9L3E2)

Pathway: L-histidine biosynthesis (amino-acid biosynthesis) in Amphritea atlantica.
